Organism: Triticum aestivum
Source: PlantRegMap (part 1 of 2)

Genes with the motif in their promoter (1627):
EPlTAEG00000000007, EPlTAEG00000000050, EPlTAEG00000000126, EPlTAEG00000000328, EPlTAEG00000000362, EPlTAEG00000000363, EPlTAEG00000000365, EPlTAEG00000000535, EPlTAEG00000000651, EPlTAEG00000000769, EPlTAEG00000000923, EPlTAEG00000000928, EPlTAEG00000000962, EPlTAEG00000001026, EPlTAEG00000001038, EPlTAEG00000001099, EPlTAEG00000001238, EPlTAEG00000001395, EPlTAEG00000001529, EPlTAEG00000001549, EPlTAEG00000001551, EPlTAEG00000001613, EPlTAEG00000001616, EPlTAEG00000001617, EPlTAEG00000001641,
EPlTAEG00000001658, EPlTAEG00000001678, EPlTAEG00000001687, EPlTAEG00000001702, EPlTAEG00000001707, EPlTAEG00000001727, EPlTAEG00000001800, EPlTAEG00000001811, EPlTAEG00000001880, EPlTAEG00000001924, EPlTAEG00000002207, EPlTAEG00000002209, EPlTAEG00000002275, EPlTAEG00000002302, EPlTAEG00000002358, EPlTAEG00000002408, EPlTAEG00000002687, EPlTAEG00000002754, EPlTAEG00000002763, EPlTAEG00000002776, EPlTAEG00000002838, EPlTAEG00000002864, EPlTAEG00000002938, EPlTAEG00000002947, EPlTAEG00000002975,
EPlTAEG00000002985, EPlTAEG00000003026, EPlTAEG00000003074, EPlTAEG00000003119, EPlTAEG00000003147, EPlTAEG00000003176, EPlTAEG00000003216, EPlTAEG00000003250, EPlTAEG00000003366, EPlTAEG00000003418, EPlTAEG00000003505, EPlTAEG00000003515, EPlTAEG00000003533, EPlTAEG00000003688, EPlTAEG00000003693, EPlTAEG00000003723, EPlTAEG00000003763, EPlTAEG00000003771, EPlTAEG00000003875, EPlTAEG00000003895, EPlTAEG00000003958, EPlTAEG00000004021, EPlTAEG00000004074, EPlTAEG00000004102, EPlTAEG00000004187,
EPlTAEG00000004218, EPlTAEG00000004357, EPlTAEG00000004405, EPlTAEG00000004515, EPlTAEG00000004541, EPlTAEG00000004606, EPlTAEG00000004608, EPlTAEG00000004692, EPlTAEG00000004695, EPlTAEG00000004747, EPlTAEG00000004748, EPlTAEG00000004772, EPlTAEG00000004848, EPlTAEG00000004885, EPlTAEG00000004928, EPlTAEG00000005015, EPlTAEG00000005051, EPlTAEG00000005114, EPlTAEG00000005143, EPlTAEG00000005153, EPlTAEG00000005173, EPlTAEG00000005206, EPlTAEG00000005240, EPlTAEG00000005310, EPlTAEG00000005419,
EPlTAEG00000005502, EPlTAEG00000005544, EPlTAEG00000005606, EPlTAEG00000005612, EPlTAEG00000005682, EPlTAEG00000005745, EPlTAEG00000005781, EPlTAEG00000005796, EPlTAEG00000005820, EPlTAEG00000005965, EPlTAEG00000006005, EPlTAEG00000006144, EPlTAEG00000006293, EPlTAEG00000006309, EPlTAEG00000006325, EPlTAEG00000006433, EPlTAEG00000006523, EPlTAEG00000006525, EPlTAEG00000006726, EPlTAEG00000006761, EPlTAEG00000006804, EPlTAEG00000006816, EPlTAEG00000006903, EPlTAEG00000006972, EPlTAEG00000006974,
EPlTAEG00000007016, EPlTAEG00000007070, EPlTAEG00000007175, EPlTAEG00000007246, EPlTAEG00000007318, EPlTAEG00000007341, EPlTAEG00000007475, EPlTAEG00000007600, EPlTAEG00000007660, EPlTAEG00000007664, EPlTAEG00000007672, EPlTAEG00000007757, EPlTAEG00000007774, EPlTAEG00000007834, EPlTAEG00000007869, EPlTAEG00000007872, EPlTAEG00000007932, EPlTAEG00000007979, EPlTAEG00000007989, EPlTAEG00000007991, EPlTAEG00000008295, EPlTAEG00000008385, EPlTAEG00000008461, EPlTAEG00000008602, EPlTAEG00000008656,
EPlTAEG00000008675, EPlTAEG00000008710, EPlTAEG00000008862, EPlTAEG00000008891, EPlTAEG00000008942, EPlTAEG00000008952, EPlTAEG00000008969, EPlTAEG00000009003, EPlTAEG00000009035, EPlTAEG00000009055, EPlTAEG00000009058, EPlTAEG00000009107, EPlTAEG00000009156, EPlTAEG00000009188, EPlTAEG00000009218, EPlTAEG00000009288, EPlTAEG00000009314, EPlTAEG00000009325, EPlTAEG00000009412, EPlTAEG00000009422, EPlTAEG00000009452, EPlTAEG00000009484, EPlTAEG00000009485, EPlTAEG00000009497, EPlTAEG00000009512,
EPlTAEG00000009610, EPlTAEG00000009707, EPlTAEG00000009714, EPlTAEG00000009749, EPlTAEG00000010007, EPlTAEG00000010011, EPlTAEG00000010067, EPlTAEG00000010069, EPlTAEG00000010094, EPlTAEG00000010097, TRAES3BF003100050CFD_g, TRAES3BF007300120CFD_g, TRAES3BF007300410CFD_g, TRAES3BF009400020CFD_g, TRAES3BF010700070CFD_g, TRAES3BF014700050CFD_g, TRAES3BF014700090CFD_g, TRAES3BF017100010CFD_g, TRAES3BF019300240CFD_g, TRAES3BF023000010CFD_TG, TRAES3BF024700330CFD_g, TRAES3BF025700010CFD_g, TRAES3BF031600030CFD_g, TRAES3BF035000020CFD_g, TRAES3BF035200020CFD_g,
TRAES3BF035500040CFD_g, TRAES3BF036000010CFD_TG, TRAES3BF036000040CFD_g, TRAES3BF036800120CFD_g, TRAES3BF037100010CFD_RG, TRAES3BF037400030CFD_g, TRAES3BF037700030CFD_g, TRAES3BF040900010CFD_g, TRAES3BF041800060CFD_g, TRAES3BF041900010CFD_g, TRAES3BF042000010CFD_g, TRAES3BF044000140CFD_g, TRAES3BF044200020CFD_g, TRAES3BF045500200CFD_g, TRAES3BF048200120CFD_g, TRAES3BF049800170CFD_g, TRAES3BF050800120CFD_g, TRAES3BF051600030CFD_g, TRAES3BF051800020CFD_g, TRAES3BF052000050CFD_g, TRAES3BF052200050CFD_g, TRAES3BF052300110CFD_g, TRAES3BF052700420CFD_g, TRAES3BF053100140CFD_g, TRAES3BF053100150CFD_g,
TRAES3BF053100230CFD_g, TRAES3BF053100350CFD_g, TRAES3BF053100370CFD_g, TRAES3BF053500010CFD_g, TRAES3BF053500090CFD_g, TRAES3BF056800040CFD_g, TRAES3BF060800020CFD_g, TRAES3BF060800040CFD_g, TRAES3BF061100020CFD_g, TRAES3BF061100030CFD_g, TRAES3BF062300020CFD_g, TRAES3BF065100040CFD_g, TRAES3BF067100010CFD_g, TRAES3BF067800030CFD_TG, TRAES3BF068800030CFD_g, TRAES3BF069600220CFD_g, TRAES3BF071300060CFD_g, TRAES3BF075800120CFD_g, TRAES3BF076900040CFD_g, TRAES3BF078400040CFD_g, TRAES3BF079000010CFD_g, TRAES3BF080000040CFD_g, TRAES3BF082800100CFD_g, TRAES3BF082900030CFD_g, TRAES3BF086600070CFD_g,
TRAES3BF089300150CFD_g, TRAES3BF091100270CFD_g, TRAES3BF091200070CFD_g, TRAES3BF091200150CFD_g, TRAES3BF091400440CFD_g, TRAES3BF092700010CFD_TG, TRAES3BF092700020CFD_TG, TRAES3BF093200110CFD_g, TRAES3BF093200190CFD_g, TRAES3BF097600030CFD_g, TRAES3BF098400040CFD_g, TRAES3BF099600180CFD_g, TRAES3BF100000030CFD_g, TRAES3BF102700110CFD_g, TRAES3BF103500010CFD_TG, TRAES3BF104900010CFD_g, TRAES3BF105000020CFD_g, TRAES3BF111600060CFD_g, TRAES3BF113300070CFD_g, TRAES3BF113400030CFD_g, TRAES3BF116200390CFD_g, TRAES3BF117900010CFD_g, TRAES3BF118100010CFD_g, TRAES3BF118100080CFD_g, TRAES3BF118300040CFD_g,
TRAES3BF118700110CFD_g, TRAES3BF154600040CFD_g, TRAES3BF155700050CFD_g, TRAES3BF160000020CFD_g, TRAES3BF171700090CFD_g, TRAES3BF171700130CFD_g, TRAES3BF171700180CFD_g, TRAES3BF201400010CFD_g, TRAES3BF265800030CFD_g, TRAES3BF267300010CFD_g, TRAES3BF268900090CFD_g, TRAES3BF279600040CFD_g, Traes_1AL_052853609, Traes_1AL_0753233FD, Traes_1AL_087978D78, Traes_1AL_0A1043127, Traes_1AL_0A8B38A87, Traes_1AL_0C24CBB55, Traes_1AL_148233785, Traes_1AL_1F5CAC04A, Traes_1AL_39A9DD71A, Traes_1AL_4BC2EC094, Traes_1AL_50CECDF43, Traes_1AL_53AECCCE1, Traes_1AL_5A5401082,
Traes_1AL_5A7D44280, Traes_1AL_61636E72D, Traes_1AL_6302293E4, Traes_1AL_6662B1FF0, Traes_1AL_70FECD929, Traes_1AL_7742956F5, Traes_1AL_78AD3FA77, Traes_1AL_7E9E325A8, Traes_1AL_7F39C80DD, Traes_1AL_905ED296C, Traes_1AL_9496844B4, Traes_1AL_A70136DDE, Traes_1AL_B1670498C, Traes_1AL_B1DD25728, Traes_1AL_B2FC60651, Traes_1AL_B4D156915, Traes_1AL_C2517ED5B, Traes_1AL_CD83B0FA4, Traes_1AL_E15B0716A, Traes_1AL_E502BE30B, Traes_1AL_EC83EE27B, Traes_1AL_F1652A014, Traes_1AL_F20F2F715, Traes_1AL_F9A263A041, Traes_1AL_FA3BAA63F,
Traes_1AL_FBEE851D3, Traes_1AL_FC4A0A7E0, Traes_1AS_01F03D450, Traes_1AS_0A92A2224, Traes_1AS_1305AF2D1, Traes_1AS_148233785, Traes_1AS_1E22B5174, Traes_1AS_240EBA7BA, Traes_1AS_4CD9F407C, Traes_1AS_5DCFDC258, Traes_1AS_8151CB220, Traes_1AS_8239285B7, Traes_1AS_96C0C4EB7, Traes_1AS_99E820D57, Traes_1AS_A482D4FF9, Traes_1AS_AD7C09034, Traes_1AS_B92B608A8, Traes_1AS_C2517ED5B, Traes_1AS_E1F4B540B, Traes_1AS_FCEBE0781, Traes_1BL_00542B4BA, Traes_1BL_02507996C, Traes_1BL_036AD7CCA, Traes_1BL_09671747F, Traes_1BL_1146A9F7F,
Traes_1BL_148233785, Traes_1BL_1F0950D57, Traes_1BL_28B2386DF, Traes_1BL_2E51753AE, Traes_1BL_30C14A487, Traes_1BL_47F06ED5F, Traes_1BL_5E6348229, Traes_1BL_615BF0555, Traes_1BL_66D2E2865, Traes_1BL_68FE6F389, Traes_1BL_6CF35BC5D, Traes_1BL_8235399A8, Traes_1BL_8331B9643, Traes_1BL_94DB958A2, Traes_1BL_997FE484D, Traes_1BL_A219F0B34, Traes_1BL_A70FF8747, Traes_1BL_ADAB22314, Traes_1BL_B4400C4B7, Traes_1BL_B5F7B6842, Traes_1BL_B9BA70D12, Traes_1BL_BDB972739, Traes_1BL_BDD47EC16, Traes_1BL_C664E8E1E, Traes_1BL_C6ACA137C,
Traes_1BL_C9753A49D, Traes_1BL_D306A34E9, Traes_1BL_DA830A07B, Traes_1BL_DCCBC427D, Traes_1BL_E8CCF6BCA, Traes_1BL_EDC59514B, Traes_1BL_F02B542D9, Traes_1BL_F5A1AAC16, Traes_1BL_F63A1C348, Traes_1BL_FDBBC5E8F, Traes_1BL_FECB07010, Traes_1BS_013FE5281, Traes_1BS_0A92A2224, Traes_1BS_148233785, Traes_1BS_26DAB1780, Traes_1BS_26E5BB6A8, Traes_1BS_27C0A23DB, Traes_1BS_296641DAB, Traes_1BS_30B4D96B4, Traes_1BS_573322FF1, Traes_1BS_5F9376FB9, Traes_1BS_68107B5E1, Traes_1BS_78F0B2BA3, Traes_1BS_7A07887F9, Traes_1BS_85E0CB8AE,
Traes_1BS_9248013A7, Traes_1BS_9516CCD35, Traes_1BS_9AC9CF3E2, Traes_1BS_9DAEBD030, Traes_1BS_A333065FD, Traes_1BS_B03D4CD04, Traes_1BS_DC30245241, Traes_1BS_FA5B5E526, Traes_1DL_008837571, Traes_1DL_0D8E64F49, Traes_1DL_178B14988, Traes_1DL_22069E136, Traes_1DL_29479AB47, Traes_1DL_3379B01E7, Traes_1DL_40B0B476C, Traes_1DL_470EB4D4C, Traes_1DL_4C7DD8BC9, Traes_1DL_4CEA025BF, Traes_1DL_4CFBFAC6C, Traes_1DL_4D7C10235, Traes_1DL_547D8DAC2, Traes_1DL_62A869C44, Traes_1DL_63D5C4C8E, Traes_1DL_6B1206AF4, Traes_1DL_7C5EFBF3C,
Traes_1DL_8D9DE9057, Traes_1DL_91464E4EF, Traes_1DL_95FCE4EBD, Traes_1DL_A8C709030, Traes_1DL_A9641216F, Traes_1DL_AF0DC77FE, Traes_1DL_B0409DEFD, Traes_1DL_B8AC43D16, Traes_1DL_BE5D31D05, Traes_1DL_BFD641AD9, Traes_1DL_C2D87F4E4, Traes_1DL_EA23307C9, Traes_1DL_EFD05110D, Traes_1DL_F123E0151, Traes_1DL_F4590DE82, Traes_1DL_FCDEFA244, Traes_1DS_148233785, Traes_1DS_18F13A3DD, Traes_1DS_1F8F33F9A, Traes_1DS_4486DCDD3, Traes_1DS_4A07D6090, Traes_1DS_666906483, Traes_1DS_7419AA320, Traes_1DS_7868656E4, Traes_1DS_791028249,
Traes_1DS_7B4142520, Traes_1DS_7B4AD551F, Traes_1DS_8D64B08C4, Traes_1DS_95BA3A6D9, Traes_1DS_989E741CF, Traes_1DS_9A75013F1, Traes_1DS_A1632BD79, Traes_1DS_B21E5C59B, Traes_1DS_BBFA24270, Traes_1DS_BE5C57665, Traes_1DS_C6216020B, Traes_1DS_D00250490, Traes_1DS_EDBC5757C, Traes_1DS_FFB71750F, Traes_2AL_04934824C, Traes_2AL_0A1F83B9E, Traes_2AL_0A92A2224, Traes_2AL_0E9DF0AD8, Traes_2AL_0F3B1D0EC, Traes_2AL_148233785, Traes_2AL_1A5AF04E1, Traes_2AL_1FFE70BD0, Traes_2AL_224241DF5, Traes_2AL_2B11DA18F, Traes_2AL_2E02A8028,
Traes_2AL_2EFFD7933, Traes_2AL_36796B246, Traes_2AL_3C6FFE8D1, Traes_2AL_3D4F2F6BD, Traes_2AL_43491B9E0, Traes_2AL_44725A666, Traes_2AL_4562F159E, Traes_2AL_49BBA1645, Traes_2AL_509C837CD, Traes_2AL_52624F7F4, Traes_2AL_534E2A595, Traes_2AL_53CDF7BCB1, Traes_2AL_55545E2AD, Traes_2AL_57FC9AD0A, Traes_2AL_59A3B8458, Traes_2AL_677EF0165, Traes_2AL_70833FB44, Traes_2AL_7139B201A, Traes_2AL_800303D8D, Traes_2AL_80AA44A25, Traes_2AL_8DF89AA72, Traes_2AL_9B92F4A33, Traes_2AL_9D7ED43B9, Traes_2AL_A16EC1B9E, Traes_2AL_A621EC384,
Traes_2AL_A85313383, Traes_2AL_A86DEEC45, Traes_2AL_B05A4E316, Traes_2AL_B8FA2EB53, Traes_2AL_C6F2FA817, Traes_2AL_CC87A36B9, Traes_2AL_D0BB91B80, Traes_2AL_D4C6AAF97, Traes_2AL_D6D188AA7, Traes_2AL_E32D2987E, Traes_2AL_E3324646D, Traes_2AL_E7DF739A9, Traes_2AL_E7F83A2EF, Traes_2AL_F27B50401, Traes_2AL_F5F3B0BD5, Traes_2AL_FBEB6D7E5, Traes_2AS_006AE7D98, Traes_2AS_03158984F, Traes_2AS_0A7765B12, Traes_2AS_0BA9B8833, Traes_2AS_110185171, Traes_2AS_12C456936, Traes_2AS_148233785, Traes_2AS_150FAAEAA, Traes_2AS_15D7300B6,
Traes_2AS_21A2B9ABD, Traes_2AS_2B1CC0B55, Traes_2AS_35F27A9E7, Traes_2AS_36E7DA4D3, Traes_2AS_38C1B99EB, Traes_2AS_3953901E4, Traes_2AS_3CA2CAB1F, Traes_2AS_4A166E7F4, Traes_2AS_5D4814B59, Traes_2AS_65A5DF5D0, Traes_2AS_723F920A5, Traes_2AS_92EF67251, Traes_2AS_A083C492F, Traes_2AS_A13E98A5F, Traes_2AS_B4AC65E2B, Traes_2AS_BCB46309A, Traes_2AS_C2517ED5B, Traes_2AS_C7BA7EA18, Traes_2AS_CC78B66BD1, Traes_2AS_D10A0DB4A, Traes_2AS_DE74C38CD, Traes_2AS_E82763741, Traes_2AS_EE9D1DD0B, Traes_2AS_F0632957D, Traes_2AS_F25B2DA46,
Traes_2AS_F62568950, Traes_2AS_FB3FC3B4B, Traes_2AS_FD604A816, Traes_2BL_00608F8D6, Traes_2BL_02E18EAFA, Traes_2BL_0CE3CCA55, Traes_2BL_11BF47495, Traes_2BL_12B715ABD, Traes_2BL_148233785, Traes_2BL_14AB47DA7, Traes_2BL_16BE5361C, Traes_2BL_181134445, Traes_2BL_1D1B17193, Traes_2BL_226D32292, Traes_2BL_232B84604, Traes_2BL_2A2F59552, Traes_2BL_38067DD06, Traes_2BL_40C9ACFD7, Traes_2BL_422A30419, Traes_2BL_4B6057E06, Traes_2BL_5A8247D52, Traes_2BL_5CE2B0A2D, Traes_2BL_5F56C4C65, Traes_2BL_616F08780, Traes_2BL_740CB0966,
Traes_2BL_7911433A3, Traes_2BL_8F3FAEECB, Traes_2BL_93191B70D, Traes_2BL_95CF9E05B, Traes_2BL_9E24F5D03, Traes_2BL_A32233118, Traes_2BL_A59C00F48, Traes_2BL_A7CCE64F5, Traes_2BL_A94143EB8, Traes_2BL_A94143EB81, Traes_2BL_AB3E5E825, Traes_2BL_ADA90E8C9, Traes_2BL_B1CC67771, Traes_2BL_B8D0A7061, Traes_2BL_C0B159B1C, Traes_2BL_C2517ED5B, Traes_2BL_C26ACA550, Traes_2BL_C79C51D60, Traes_2BL_C7C64DC95, Traes_2BL_D4DF509A3, Traes_2BL_DA3808293, Traes_2BL_E00099FCE, Traes_2BL_E9D5E831F, Traes_2BL_EF8A95C4C, Traes_2BL_F87C80EDA,
Traes_2BL_F97941189, Traes_2BL_F9BD2B7C8, Traes_2BL_FC0F8A3DC, Traes_2BS_0A92A2224, Traes_2BS_0E4C76A6B, Traes_2BS_0FF4C3DD0, Traes_2BS_10B4AC7D5, Traes_2BS_11D7440FC, Traes_2BS_123DDF962, Traes_2BS_148233785, Traes_2BS_1702DBE8E, Traes_2BS_2268E0E3E, Traes_2BS_2DA1E1305, Traes_2BS_4028323CA, Traes_2BS_4028323CA1, Traes_2BS_4028323CA2, Traes_2BS_45D4BEB63, Traes_2BS_486296DE7, Traes_2BS_5034034FD, Traes_2BS_5BB01BD1F, Traes_2BS_5E3DB8CA9, Traes_2BS_5ED43526C, Traes_2BS_60C0D62EE1, Traes_2BS_6E5CCE54F, Traes_2BS_886917488,
Traes_2BS_89A3A269B, Traes_2BS_89A99FE45, Traes_2BS_90939D3D0, Traes_2BS_93359C350, Traes_2BS_94C42CB70, Traes_2BS_96D64756B, Traes_2BS_9E10D26DB, Traes_2BS_A715165B0, Traes_2BS_A984C71A6, Traes_2BS_ADC2F0EB8, Traes_2BS_C2517ED5B, Traes_2BS_C8BF7ABEB, Traes_2BS_E4D5800DD, Traes_2BS_EA4D55C79, Traes_2BS_EBA0FBF8C, Traes_2DL_03E388B44, Traes_2DL_04A52849C, Traes_2DL_10E3118B4, Traes_2DL_13C278A6E, Traes_2DL_21639EB55, Traes_2DL_256EA81C0, Traes_2DL_286B0ED0A, Traes_2DL_2BBCFF6DF, Traes_2DL_2D3C40C9A, Traes_2DL_2D6401538,
Traes_2DL_33C671012, Traes_2DL_358510791, Traes_2DL_450D5241D, Traes_2DL_4729BDE41, Traes_2DL_53A42F39A, Traes_2DL_54095DA5D, Traes_2DL_5542C555B, Traes_2DL_567577980, Traes_2DL_633374955, Traes_2DL_678E7B37A, Traes_2DL_6E28434C21, Traes_2DL_73106F0D4, Traes_2DL_7C1376E94, Traes_2DL_7F53E56CA, Traes_2DL_865346DA2, Traes_2DL_8FA8EAD51, Traes_2DL_93976C033, Traes_2DL_A72A8C5F9, Traes_2DL_AB17BE8CD, Traes_2DL_AD3D13C6A, Traes_2DL_AD616CD82, Traes_2DL_AEE3FBCED, Traes_2DL_B05695CA6, Traes_2DL_B7D08C386, Traes_2DL_BE754F0C1,
Traes_2DL_C2095F1C1, Traes_2DL_C417E5A19, Traes_2DL_D15E1D6EA, Traes_2DL_E1640BFDC, Traes_2DL_EF295C978, Traes_2DL_F6DE8BE15, Traes_2DL_F8B3C9448, Traes_2DS_061EB68A1, Traes_2DS_08BEDE76B, Traes_2DS_148233785, Traes_2DS_1DFE5EFEC, Traes_2DS_214680B85, Traes_2DS_26FAA3EC9, Traes_2DS_27815875C, Traes_2DS_2DFD21DA3, Traes_2DS_2FECDAD2B, Traes_2DS_31D0B7129, Traes_2DS_39C68EED9, Traes_2DS_3C41744A7, Traes_2DS_3CC5F156F, Traes_2DS_467C1CCA3, Traes_2DS_50072D545, Traes_2DS_51F698FD8, Traes_2DS_5274959DA, Traes_2DS_565A57A46,
Traes_2DS_594D27EF1, Traes_2DS_61594D3E9, Traes_2DS_68EE75617, Traes_2DS_6C7B7F808, Traes_2DS_6FC157651, Traes_2DS_7C0F333F8, Traes_2DS_84B0CA33E, Traes_2DS_96B438D92, Traes_2DS_9EC2DA123, Traes_2DS_B3E4650B0, Traes_2DS_B9F905393, Traes_2DS_BDAD5BEBF, Traes_2DS_D1BD339B9, Traes_2DS_E2FD28BBC, Traes_2DS_E3F28F0A9, Traes_2DS_F150D7E2C, Traes_2DS_F7838BDB7, Traes_2DS_F7D244C5A, Traes_3AL_01B03DD4F, Traes_3AL_0A92A2224, Traes_3AL_0BE4C7CED, Traes_3AL_0C7DBF8C6, Traes_3AL_148233785, Traes_3AL_264D266AF, Traes_3AL_30C211BB7,
Traes_3AL_3200489D8, Traes_3AL_335725B58, Traes_3AL_38DF202C5, Traes_3AL_40D380042, Traes_3AL_4A1C57E73, Traes_3AL_53847DD30, Traes_3AL_593117EE0, Traes_3AL_5E92D115C, Traes_3AL_663EF1B52, Traes_3AL_693D137CA1, Traes_3AL_6A8E957E0, Traes_3AL_6E3EE5DCF, Traes_3AL_7348C18AE, Traes_3AL_7D165E202, Traes_3AL_80EBB0981, Traes_3AL_967A62E24, Traes_3AL_9D30CE2F3, Traes_3AL_9DAF8C762, Traes_3AL_A306585EF, Traes_3AL_AA3251BA2, Traes_3AL_AB54706CA, Traes_3AL_AF863C171, Traes_3AL_B67018458, Traes_3AL_BA23F5C80, Traes_3AL_BA23F5C801,
Traes_3AL_BF873D2FF, Traes_3AL_C0B6CE358, Traes_3AL_C70A845C7, Traes_3AL_CBC65A1FA, Traes_3AL_D7E2ECB10, Traes_3AL_DAF159726, Traes_3AL_E144CEE3B, Traes_3AL_E4C860D31, Traes_3AL_E7DD1DD1D, Traes_3AL_E9BF942C7, Traes_3AS_0BD59AEAC, Traes_3AS_148233785, Traes_3AS_23116C584, Traes_3AS_268130CA5, Traes_3AS_2A0765E10, Traes_3AS_3B3EA5F54, Traes_3AS_4012B35C8, Traes_3AS_5A729A52E, Traes_3AS_5D68A2214, Traes_3AS_7529A2159, Traes_3AS_769E90DDD, Traes_3AS_7E7217B1B, Traes_3AS_88145AB3D, Traes_3AS_950657F68, Traes_3AS_9601E0ED0,
Traes_3AS_9B09F0AFB, Traes_3AS_BB8C58BB0, Traes_3AS_BC0BD3F2B, Traes_3AS_C22649F5C, Traes_3AS_CFF1B48E8, Traes_3AS_D15692CB6, Traes_3AS_D714D3A8D, Traes_3AS_E11030EB7, Traes_3B_148233785, Traes_3B_2B45A100D, Traes_3B_4477AA6A4, Traes_3B_462F915B7, Traes_3B_4BDC314A1, Traes_3B_4C4F8BEDE, Traes_3B_52B69A74C, Traes_3B_5560FF380, Traes_3B_8CB75138C, Traes_3B_9A7C17A05, Traes_3B_AAC1F33A7, Traes_3B_B5F4D977C, Traes_3B_C0B8C503C, Traes_3B_E83D0498E, Traes_3B_F054EE033, Traes_3DL_03BC8562C, Traes_3DL_0A92A2224,
Traes_3DL_0A92A22241, Traes_3DL_0D2EA3B33, Traes_3DL_148233785, Traes_3DL_151DBA22B, Traes_3DL_18119233F, Traes_3DL_18A194669, Traes_3DL_19B93185D, Traes_3DL_2176528C2, Traes_3DL_380A50B32, Traes_3DL_3FDB734ED, Traes_3DL_463803781, Traes_3DL_5381F84EF, Traes_3DL_54BA20ACE, Traes_3DL_575C5670C, Traes_3DL_5A9A88F4E, Traes_3DL_5B2AC5149, Traes_3DL_5DE96C1D2, Traes_3DL_5FE7C92A7, Traes_3DL_601D0E418, Traes_3DL_6165564FD, Traes_3DL_62979AA6E, Traes_3DL_65C546528, Traes_3DL_65CB93DA2, Traes_3DL_696B619D0, Traes_3DL_71A8EF95C

Regulon: Traes_6AS_4B9F0CBBF targets
